Nucleotide Metabolism in Lactobacillus wasatchensis WDC04
Subsystem of EMBL GEMs Lactobacillus wasatchensis WDC04, a genome-scale metabolic model of Lactobacillus wasatchensis WDC04. It holds 3 reactions and 3 genes.
The model file names no subsystems; reactions are grouped by the subsystem or pathway that their identifiers have in BiGG, VMH, KEGG or MetaCyc, so a group may be only a fragment of its pathway.

reaction | equation | compartment | EC | gene rule | PMID
Adenylate kinase (Inorganic triphosphate) | AMP + Inorganic triphosphate <-> ADP + Diphosphate | cytosol | 2.7.4.3 | WP_044011049.1 | -
CMP deaminase | CMP + H+ + H2O -> Ammonium + UMP | cytosol | 3.5.4.12 | WP_044011374.1 | -
CTP synthase  NH3 | ATP + Ammonium + UTP -> ADP + CTP + 2 H+ + Phosphate | cytosol | 6.3.4.2 | WP_044009965.1 | -